DNA replication in Pandoraea oxalativorans

Class: Genetic information processing. Proteins placed by automatic annotation (unreviewed entries).

Member: ribonucleoside-diphosphate reductase (EC 1.17.4.1). Genes: MB84_01420 (A0A0E3U4L8), MB84_01410 (A0A0E3Y8Z4)
  a 2'-deoxyribonucleoside 5'-diphosphate + [thioredoxin]-disulfide + H2O = a ribonucleoside 5'-diphosphate + [thioredoxin]-dithiol [RHEA:23252]
